Hexose metabolism in Novosphingobium resinovorum

Class: Carbohydrate metabolism. Proteins placed by automatic annotation (unreviewed entries).

Member: aldose 1-epimerase (EC 5.1.3.3). Genes: BES08_21400 (A0A031J6F1), BES08_06900 (A0A031JZF9)
  alpha-D-glucose = beta-D-glucose [RHEA:10264]
